LPS lipid A biosynthesis in Vibrio ziniensis

Class: Bacterial outer membrane biogenesis. Proteins placed by automatic annotation (unreviewed entries).

Member: glucosamine-1-phosphate N-acetyltransferase (EC 2.3.1.157); UDP-N-acetylglucosamine diphosphorylase (EC 2.7.7.23). Genes: glmU (G5S32_14785, A0A6G7CLZ3)
  alpha-D-glucosamine 1-phosphate + acetyl-CoA = N-acetyl-alpha-D-glucosamine 1-phosphate + CoA + H(+) [RHEA:13725]
  N-acetyl-alpha-D-glucosamine 1-phosphate + UTP + H(+) = UDP-N-acetyl-alpha-D-glucosamine + diphosphate [RHEA:13509]
Member: UDP-3-O-(3-hydroxymyristoyl)glucosamine N-acyltransferase (EC 2.3.1.191). Genes: lpxD (G5S32_11205, A0A6G7CK71)
  a UDP-3-O-[(3R)-3-hydroxyacyl]-alpha-D-glucosamine + a (3R)-hydroxyacyl-[ACP] = a UDP-2-N,3-O-bis[(3R)-3-hydroxyacyl]-alpha-D-glucosamine + holo-[ACP] + H(+) [RHEA:53836]
Member: lipid-A-disaccharide synthase (EC 2.4.1.182). Genes: lpxB (G5S32_11190, A0A6G7CKA2)
  a lipid X + a UDP-2-N,3-O-bis[(3R)-3-hydroxyacyl]-alpha-D-glucosamine = a lipid A disaccharide + UDP + H(+) [RHEA:67828]
